Organism: Polyporus arcularius HHB13444. Proteins placed by automatic annotation (unreviewed entries).

Sub-pathway: phosphatidylglycerol from CDP-diacylglycerol
Step 1 of 2: CDP-diacylglycerol--glycerol-3-phosphate 1-phosphatidyltransferase (EC 2.7.8.5). Genes: K466DRAFT_475480 (A0A5C3PYB0)
  a CDP-1,2-diacyl-sn-glycerol + sn-glycerol 3-phosphate = a 1,2-diacyl-sn-glycero-3-phospho-(1'-sn-glycero-3'-phosphate) + CMP + H(+) [RHEA:12593]

Pathway: phosphatidylglycerol biosynthesis (phospholipid metabolism) in Polyporus arcularius HHB13444.
